# Arl1
Organism: Rattus norvegicus (translated from human by orthology)
Identifier: P61212
Protein name: ADP-ribosylation factor-like protein 1

Regulation collected from pathway and interaction resources:
Binding partners, no direction known: A6JEW1 [HPRD, Lit-BM-17; PMID 12972563]; Arfip1 [HINT, IntAct; PMID 22981988, 35271311]; Arfip2 [HINT, Lit-BM-17; PMID 11792819, 12972563, 22679020]